Upstream protein: Mlst8
Organism: Mus musculus (translated from human by orthology)
Modification: phosphorylation
Evidence: text mining, prediction, high-throughput screens or automatic expansion of pathway diagrams; not curated as such by hand; the effect may be indirect
Protein name: Target of rapamycin complex subunit LST8

Proteins and sites reported downstream:
1. Ulk1: Ser757 [Sparser; PMID 24119841]